DUMP biosynthesis in Peptoclostridium acidaminophilum DSM 3953

Class: Pyrimidine metabolism. Proteins placed by automatic annotation (unreviewed entries).

Sub-pathway: dUMP from dCTP (dUTP route)
Step 2 of 2: dUTP diphosphatase (EC 3.6.1.23). Genes: dut (EAL2_c02830, W8U3M2)
  dUTP + H2O = dUMP + diphosphate + H(+) [RHEA:10248]
